Protein glycosylation in Cyanistes caeruleus

Class: Protein modification. Proteins placed by automatic annotation (unreviewed entries).

Member: alpha-1,3-mannosyl-glycoprotein 2-beta-N-acetylglucosaminyltransferase (EC 2.4.1.101). Genes: MGAT1 (A0A8C0UES7)
  N(4)-(alpha-D-Man-(1->3)-[alpha-D-Man-(1->3)-[alpha-D-Man-(1->6)]-alpha-D-Man-(1->6)]-beta-D-Man-(1->4)-beta-D-GlcNAc-(1->4)-beta-D-GlcNAc)-L-asparaginyl-[protein] (N-glucan mannose isomer 5A1,2) + UDP-N-acetyl-alpha-D-glucosamine = N(4)-{beta-D-GlcNAc-(1->2)-alpha-D-Man-(1->3)-[alpha-D-Man-(1->3)-[alpha-D-Man-(1->6)]-alpha-D-Man-(1->6)]-beta-D-Man-(1->4)-beta-D-GlcNAc-(1->4)-beta-D-GlcNAc}-L-asparaginyl-[protein] + UDP + H(+) [RHEA:11456]
Member: D-ribitol-5-phosphate cytidylyltransferase (EC 2.7.7.40). Genes: CRPPA (A0A8C0VBQ7)
  D-ribitol 5-phosphate + CTP + H(+) = CDP-L-ribitol + diphosphate [RHEA:12456]
  D-ribose 5-phosphate + CTP + H(+) = CDP-D-ribose + diphosphate [RHEA:53872]
  D-ribulose 5-phosphate + CTP + H(+) = CDP-D-ribulose + diphosphate [RHEA:53612]
Member: glycoprotein 6-alpha-L-fucosyltransferase (EC 2.4.1.68). Genes: FUT8 (A0A8C0U0H9)
  N(4)-{beta-D-GlcNAc-(1->2)-alpha-D-Man-(1->3)-[beta-D-GlcNAc-(1->2)-alpha-D-Man-(1->6)]-beta-D-Man-(1->4)-beta-D-GlcNAc-(1->4)-beta-D-GlcNAc}-L-asparaginyl-[protein] + GDP-beta-L-fucose = an N(4)-{beta-D-GlcNAc-(1->2)-alpha-D-Man-(1->3)-[beta-D-GlcNAc-(1->2)-alpha-D-Man-(1->6)]-beta-D-Man-(1->4)-beta-D-GlcNAc-(1->4)-[alpha-L-Fuc-(1->6)]-beta-D-GlcNAc}-L-asparaginyl-[protein] + GDP + H(+) [RHEA:12985]
Member: UDP-N-acetylglucosamine--dolichyl-phosphate N-acetylglucosaminephosphotransferase (EC 2.7.8.15). Genes: DPAGT1 (A0A8C0UFP3)
  a di-trans,poly-cis-dolichyl phosphate + UDP-N-acetyl-alpha-D-glucosamine = an N-acetyl-alpha-D-glucosaminyl-diphospho-di-trans,poly-cis-dolichol + UMP [RHEA:13289]
Member: xylosylprotein 4-beta-galactosyltransferase (EC 2.4.1.133). Genes: B4GALT7 (A0A8C0U7A2), LOC111944046 (A0A8C0Z847)
  3-O-(beta-D-xylosyl)-L-seryl-[protein] + UDP-alpha-D-galactose = 3-O-(beta-D-galactosyl-(1->4)-beta-D-xylosyl)-L-seryl-[protein] + UDP + H(+) [RHEA:15297]
Member: N-acetylgalactosaminide beta-1,3-galactosyltransferase (EC 2.4.1.122). Genes: ENSCCEG00000001357.1 (A0A8C0U1H0), C1GALT1 (A0A8C0VAE5)
  an N-acetyl-alpha-D-galactosaminyl derivative + UDP-alpha-D-galactose = a beta-D-galactosyl-(1->3)-N-acetyl-alpha-D-galactosaminyl derivative + UDP + H(+) [RHEA:15621]
Member: alpha-1,6-mannosyl-glycoprotein 6-beta-N-acetylglucosaminyltransferase (EC 2.4.1.155). Genes: MGAT5 (A0A8C0UGN4), MGAT5B (A0A8C0UPS4)
  N(4)-{beta-D-GlcNAc-(1->2)-[beta-D-GlcNAc-(1->4)]-alpha-D-Man-(1->3)-[beta-D-GlcNAc-(1->2)-alpha-D-Man-(1->6)]-beta-D-Man-(1->4)-beta-D-GlcNAc-(1->4)-beta-D-GlcNAc}-L-asparaginyl-[protein] + UDP-N-acetyl-alpha-D-glucosamine = N(4)-{beta-D-GlcNAc-(1->2)-[beta-D-GlcNAc-(1->4)]-alpha-D-Man-(1->3)-[beta-D-GlcNAc-(1->2)-[beta-D-GlcNAc-(1->6)]-alpha-D-Man-(1->6)]-beta-D-Man-(1->4)-beta-D-GlcNAc-(1->4)-beta-D-GlcNAc}-L-asparaginyl-[protein] + UDP + H(+) [RHEA:16921]
Member: dolichyl-phosphate-mannose--protein mannosyltransferase (EC 2.4.1.109). Genes: POMT2 (A0A8C0VA33)
  a di-trans,poly-cis-dolichyl beta-D-mannosyl phosphate + L-seryl-[protein] = 3-O-(alpha-D-mannosyl)-L-seryl-[protein] + a di-trans,poly-cis-dolichyl phosphate + H(+) [RHEA:17377]
  a di-trans,poly-cis-dolichyl beta-D-mannosyl phosphate + L-threonyl-[protein] = 3-O-(alpha-D-mannosyl)-L-threonyl-[protein] + a di-trans,poly-cis-dolichyl phosphate + H(+) [RHEA:53396]
Member: N-acetyllactosamine synthase (EC 2.4.1.90). Genes: B4GALT1 (A0A8C0UXI2), B4GALT4 (A0A8C0UZ98), B4GALT2 (A0A8C0V5A0)
  N-acetyl-D-glucosamine + UDP-alpha-D-galactose = beta-D-galactosyl-(1->4)-N-acetyl-D-glucosamine + UDP + H(+) [RHEA:17745]
Member: phenylalanine--tRNA ligase (EC 6.1.1.20). Genes: ALG9 (A0A8C0UAX2)
  tRNA(Phe) + L-phenylalanine + ATP = L-phenylalanyl-tRNA(Phe) + AMP + diphosphate + H(+) [RHEA:19413]
Member: dolichyl-phosphate beta-D-mannosyltransferase (EC 2.4.1.83). Genes: DPM1 (A0A8C0UGR5)
  a di-trans,poly-cis-dolichyl phosphate + GDP-alpha-D-mannose = a di-trans,poly-cis-dolichyl beta-D-mannosyl phosphate + GDP [RHEA:21184]
Member: dolichyl-diphosphooligosaccharide--protein glycotransferase (EC 2.4.99.18). Genes: STT3B (A0A8C0UGM5), STT3A (A0A8C0Z9R6)
  a di-trans,poly-cis-dolichyl diphosphooligosaccharide + L-asparaginyl-[protein] = N(4)-(oligosaccharide-(1->4)-N-acetyl-beta-D-glucosaminyl-(1->4)-N-acetyl-beta-D-glucosaminyl)-L-asparaginyl-[protein] + a di-trans,poly-cis-dolichyl diphosphate + H(+) [RHEA:22980]
Member: galactosylgalactosylxylosylprotein 3-beta-glucuronosyltransferase (EC 2.4.1.135). Genes: B3GAT1 (A0A8C0UG21), LOC111939130 (A0A8C0UYR8)
  3-O-(beta-D-galactosyl-(1->3)-beta-D-galactosyl-(1->4)-beta-D-xylosyl)-L-seryl-[protein] + UDP-alpha-D-glucuronate = 3-O-(beta-D-GlcA-(1->3)-beta-D-Gal-(1->3)-beta-D-Gal-(1->4)-beta-D-Xyl)-L-seryl-[protein] + UDP + H(+) [RHEA:24168]
Member: GDP-Man:Man1GlcNAc2-PP-dolichol alpha-1,3-mannosyltransferase (EC 2.4.1.132); GDP-Man:Man2GlcNAc2-PP-dolichol alpha-1,6-mannosyltransferase (EC 2.4.1.257). Genes: ALG2 (A0A8C0UW94)
  a beta-D-Man-(1->4)-beta-D-GlcNAc-(1->4)-alpha-D-GlcNAc-diphospho-di-trans,poly-cis-dolichol + GDP-alpha-D-mannose = an alpha-D-Man-(1->3)-beta-D-Man-(1->4)-beta-D-GlcNAc-(1->4)-alpha-D-GlcNAc-diphospho-di-trans,poly-cis-dolichol + GDP + H(+) [RHEA:29515]
  an alpha-D-Man-(1->3)-beta-D-Man-(1->4)-beta-D-GlcNAc-(1->4)-alpha-D-GlcNAc-diphospho-di-trans,poly-cis-dolichol + GDP-alpha-D-mannose = an alpha-D-Man-(1->3)-[alpha-D-Man-(1->6)]-beta-D-Man-(1->4)-beta-D-GlcNAc-(1->4)-alpha-D-GlcNAc-diphospho-di-trans,poly-cis-dolichol + GDP + H(+) [RHEA:29519]
Member: GDP-Man:Man3GlcNAc2-PP-dolichol alpha-1,2-mannosyltransferase (EC 2.4.1.131). Genes: ALG11 (A0A8C0VDT5)
  an alpha-D-Man-(1->3)-[alpha-D-Man-(1->6)]-beta-D-Man-(1->4)-beta-D-GlcNAc-(1->4)-alpha-D-GlcNAc-diphospho-di-trans,poly-cis-dolichol + 2 GDP-alpha-D-mannose = an alpha-D-Man-(1->2)-alpha-D-Man-(1->2)-alpha-D-Man-(1->3)-[alpha-D-Man-(1->6)]-beta-D-Man-(1->4)-beta-D-GlcNAc-(1->4)-alpha-D-GlcNAc-diphospho-di-trans,poly-cis-dolichol + 2 GDP + 2 H(+) [RHEA:29523]
Member: dolichyl-P-Man:Man5GlcNAc2-PP-dolichol alpha-1,3-mannosyltransferase (EC 2.4.1.258). Genes: ALG3 (A0A8C0UT85)
  an alpha-D-Man-(1->2)-alpha-D-Man-(1->2)-alpha-D-Man-(1->3)-[alpha-D-Man-(1->6)]-beta-D-Man-(1->4)-beta-D-GlcNAc-(1->4)-alpha-D-GlcNAc-diphospho-di-trans,poly-cis-dolichol + a di-trans,poly-cis-dolichyl beta-D-mannosyl phosphate = an alpha-D-Man-(1->2)-alpha-D-Man-(1->2)-alpha-D-Man-(1->3)-[alpha-D-Man-(1->3)-alpha-D-Man-(1->6)]-beta-D-Man-(1->4)-beta-D-GlcNAc-(1->4)-alpha-D-GlcNAc-diphospho-di-trans,poly-cis-dolichol + a di-trans,poly-cis-dolichyl phosphate + H(+) [RHEA:29527]
Member: dolichyl-P-Man:Man7GlcNAc2-PP-dolichol alpha-1,6-mannosyltransferase (EC 2.4.1.260). Genes: ALG12 (A0A8C0VHR1)
  an alpha-D-Man-(1->2)-alpha-D-Man-(1->2)-alpha-D-Man-(1->3)-[alpha-D-Man-(1->2)-alpha-D-Man-(1->3)-alpha-D-Man-(1->6)]-beta-D-Man-(1->4)-beta-D-GlcNAc-(1->4)-alpha-D-GlcNAc-diphospho-di-trans,poly-cis-dolichol + a di-trans,poly-cis-dolichyl beta-D-mannosyl phosphate = an alpha-D-Man-(1->2)-alpha-D-Man-(1->2)-alpha-D-Man-(1->3)-[alpha-D-Man-(1->2)-alpha-D-Man-(1->3)-[alpha-D-Man-(1->6)]-alpha-D-Man-(1->6)]-beta-D-Man-(1->4)-beta-D-GlcNAc-(1->4)-alpha-D-GlcNAc-diphospho-di-trans,poly-cis-dolichol + a di-trans,poly-cis-dolichyl phosphate + H(+) [RHEA:29535]
Member: dolichyl-P-Glc:Man9GlcNAc2-PP-dolichol alpha-1,3-glucosyltransferase (EC 2.4.1.267). Genes: ALG6 (A0A8C0ZBE1)
  an alpha-D-Man-(1->2)-alpha-D-Man-(1->2)-alpha-D-Man-(1->3)-[alpha-D-Man-(1->2)-alpha-D-Man-(1->3)-[alpha-D-Man-(1->2)-alpha-D-Man-(1->6)]-alpha-D-Man-(1->6)]-beta-D-Man-(1->4)-beta-D-GlcNAc-(1->4)-alpha-D-GlcNAc-diphospho-di-trans,poly-cis-dolichol + a di-trans,poly-cis-dolichyl beta-D-glucosyl phosphate = an alpha-D-Glc-(1->3)-alpha-D-Man-(1->2)-alpha-D-Man-(1->2)-alpha-D-Man-(1->3)-[alpha-D-Man-(1->2)-alpha-D-Man-(1->3)-[alpha-D-Man-(1->2)-alpha-D-Man-(1->6)]-alpha-D-Man-(1->6)]-beta-D-Man-(1->4)-beta-D-GlcNAc-(1->4)-alpha-D-GlcNAc-diphospho-di-trans,poly-cis-dolichol + a di-trans,poly-cis-dolichyl phosphate + H(+) [RHEA:30635]
Member: glucosylceramide beta-1,4-galactosyltransferase (EC 2.4.1.274). Genes: B4GALT5 (A0A8C0UGN8), B4GALT6 (A0A8C0UVQ5)
  a beta-D-glucosyl-(1<->1')-N-acylsphing-4-enine + UDP-alpha-D-galactose = a beta-D-Gal-(1->4)-beta-D-Glc-(1<->1)-Cer(d18:1(4E)) + UDP + H(+) [RHEA:31495]
Member: protein O-mannose beta-1,4-N-acetylglucosaminyltransferase (EC 2.4.1.312). Genes: POMGNT2 (A0A8C0UKX2)
  3-O-(alpha-D-mannosyl)-L-threonyl-[protein] + UDP-N-acetyl-alpha-D-glucosamine = 3-O-(N-acetyl-beta-D-glucosaminyl-(1->4)-alpha-D-mannosyl)-L-threonyl-[protein] + UDP + H(+) [RHEA:37663]
Member: polypeptide N-acetylgalactosaminyltransferase (EC 2.4.1.41). Genes: GALNT11 (A0A8C0UFY5), GALNT10 (A0A8C0UIQ2), GALNT7 (A0A8C0UTP7), GALNTL6 (A0A8C0UXI1), GALNT16 (A0A8C0UYT7), GALNT2 (A0A8C0VEW1), GALNT3 (A0A8C0VRY5)
  L-threonyl-[protein] + UDP-N-acetyl-alpha-D-galactosamine = a 3-O-[N-acetyl-alpha-D-galactosaminyl]-L-threonyl-[protein] + UDP + H(+) [RHEA:52424]
  L-seryl-[protein] + UDP-N-acetyl-alpha-D-galactosamine = a 3-O-[N-acetyl-alpha-D-galactosaminyl]-L-seryl-[protein] + UDP + H(+) [RHEA:23956]
Member: ditrans,polycis-polyprenyl diphosphate synthase [(2E,6E)-farnesyl diphosphate specific] (EC 2.5.1.87). Genes: ENSCCEG00000014922.1 (A0A8C0UX31)
  n isopentenyl diphosphate + (2E,6E)-farnesyl diphosphate = a di-trans,poly-cis-polyprenyl diphosphate + n diphosphate [RHEA:53008]
Member: dolichyl-phosphate-mannose--protein mannosyltransferase (EC 2.4.1.109). Genes: POMT1 (A0A8C0UG45), POMT2 (A0A8C0VEK6)
  a di-trans,poly-cis-dolichyl beta-D-mannosyl phosphate + L-threonyl-[protein] = 3-O-(alpha-D-mannosyl)-L-threonyl-[protein] + a di-trans,poly-cis-dolichyl phosphate + H(+) [RHEA:53396]
  a di-trans,poly-cis-dolichyl beta-D-mannosyl phosphate + L-seryl-[protein] = 3-O-(alpha-D-mannosyl)-L-seryl-[protein] + a di-trans,poly-cis-dolichyl phosphate + H(+) [RHEA:17377]
Member. Genes: POMGNT1 (A0A8C0UUQ7)
  3-O-(alpha-D-mannosyl)-L-threonyl-[protein] + UDP-N-acetyl-alpha-D-glucosamine = 3-O-(N-acetyl-beta-D-glucosaminyl-(1->2)-alpha-D-mannosyl)-L-threonyl-[protein] + UDP + H(+) [RHEA:54128]
Member. Genes: ENSCCEG00000023090.1 (A0A8C0VNQ2)
  an N-acetyl-alpha-neuraminyl-(2->3)-beta-D-galactosyl-(1->4)-N-acetyl-beta-D-glucosaminyl derivative + GDP-beta-L-fucose = an alpha-Neu5Ac-(2->3)-beta-D-Gal-(1->4)-[alpha-L-Fuc-(1->3)]-beta-D-GlcNAc derivative + GDP + H(+) [RHEA:56076]
Member: 4-galactosyl-N-acetylglucosaminide 3-alpha-L-fucosyltransferase (EC 2.4.1.152). Genes: FUT9 (A0A8C0V6G2)
  an N-acetyl-alpha-neuraminyl-(2->3)-beta-D-galactosyl-(1->4)-N-acetyl-beta-D-glucosaminyl derivative + GDP-beta-L-fucose = an alpha-Neu5Ac-(2->3)-beta-D-Gal-(1->4)-[alpha-L-Fuc-(1->3)]-beta-D-GlcNAc derivative + GDP + H(+) [RHEA:56076]
  a beta-D-galactosyl-(1->4)-N-acetyl-beta-D-glucosaminyl derivative + GDP-beta-L-fucose = a beta-D-galactosyl-(1->4)-[alpha-L-fucosyl-(1->3)]-N-acetyl-beta-D-glucosaminyl derivative + GDP + H(+) [RHEA:14257]
  a neolactoside nLc4Cer + GDP-beta-L-fucose = a neolactoside III(3)-alpha-Fuc-nLc4Cer + GDP + H(+) [RHEA:48376]
  an alpha-Neu5Ac-(2->3)-beta-D-Gal-(1->4)-beta-D-GlcNAc-(1->3)-beta-D-Gal-(1->4)-beta-D-GlcNAc derivative + GDP-beta-L-fucose = an alpha-Neu5Ac-(2->3)-beta-D-Gal-(1->4)-beta-D-GlcNAc-(1->3)-beta-D-Gal-(1->4)-[alpha-L-Fuc-(1->3)]-beta-D-GlcNAc derivative + GDP + H(+) [RHEA:68044]
  alpha-N-glycoloylneuraminosyl-(2->3)-beta-D-galactosyl-(1->4)-N-acetyl-beta-D-glucosaminyl-(1->3)-beta-D-galactosyl-(1->4)-N-acetyl-beta-D-glucosaminyl-(1->3)-beta-D-galactosyl-(1->4)-beta-D-glucosyl-(1<->1')-ceramide + GDP-beta-L-fucose = alpha-N-glycoloylneuraminosyl-(2->3)-beta-D-galactosyl-(1->4)-N-acetyl-beta-D-glucosaminyl-(1->3)-beta-D-galactosyl-(1->4)-[alpha-L-fucosyl-(1->3)]-N-acetyl-beta-D-glucosaminyl-(1->3)-beta-D-galactosyl-(1->4)-beta-D-glucosyl-(1<->1')-ceramide + GDP + H(+) [RHEA:48388]
  an alpha-L-Fuc-(1->2)-beta-D-Gal-(1->4)-beta-D-GlcNAc derivative + GDP-beta-L-fucose = an alpha-L-Fuc-(1->2)-beta-D-Gal-(1->4)-[alpha-L-Fuc-(1->3)]-beta-D-GlcNAc derivative + GDP + H(+) [RHEA:77191]
  alpha-D-galactosyl-(1->3)-beta-D-galactosyl-(1->4)-N-acetyl-beta-D-glucosaminyl-(1->3)-beta-D-galactosyl-(1->4)-beta-D-glucosyl-(1<->1')-ceramide + GDP-beta-L-fucose = a neolactoside IV(3)-alpha-Gal,III(3)-alpha-Fuc-nLc4Cer + GDP + H(+) [RHEA:48380]
  beta-D-Gal-(1->4)-beta-D-GlcNAc-(1->3)-beta-D-Gal-(1->4)-D-Glc + GDP-beta-L-fucose = beta-D-Gal-(1->4)-[alpha-L-Fuc-(1->3)]-beta-D-GlcNAc-(1->3)-beta-D-Gal-(1->4)-D-Glc + GDP + H(+) [RHEA:77187]
Member: 4-galactosyl-N-acetylglucosaminide 3-alpha-L-fucosyltransferase (EC 2.4.1.152). Genes: FUT9 (A0A8C0V0R8)
  an N-acetyl-alpha-neuraminyl-(2->3)-beta-D-galactosyl-(1->4)-N-acetyl-beta-D-glucosaminyl derivative + GDP-beta-L-fucose = an alpha-Neu5Ac-(2->3)-beta-D-Gal-(1->4)-[alpha-L-Fuc-(1->3)]-beta-D-GlcNAc derivative + GDP + H(+) [RHEA:56076]
  a beta-D-galactosyl-(1->4)-N-acetyl-beta-D-glucosaminyl derivative + GDP-beta-L-fucose = a beta-D-galactosyl-(1->4)-[alpha-L-fucosyl-(1->3)]-N-acetyl-beta-D-glucosaminyl derivative + GDP + H(+) [RHEA:14257]
  an alpha-Neu5Ac-(2->3)-beta-D-Gal-(1->4)-beta-D-GlcNAc-(1->3)-beta-D-Gal-(1->4)-beta-D-GlcNAc derivative + GDP-beta-L-fucose = an alpha-Neu5Ac-(2->3)-beta-D-Gal-(1->4)-beta-D-GlcNAc-(1->3)-beta-D-Gal-(1->4)-[alpha-L-Fuc-(1->3)]-beta-D-GlcNAc derivative + GDP + H(+) [RHEA:68044]
  a neolactoside nLc4Cer + GDP-beta-L-fucose = a neolactoside III(3)-alpha-Fuc-nLc4Cer + GDP + H(+) [RHEA:48376]
  an alpha-L-Fuc-(1->2)-beta-D-Gal-(1->4)-beta-D-GlcNAc derivative + GDP-beta-L-fucose = an alpha-L-Fuc-(1->2)-beta-D-Gal-(1->4)-[alpha-L-Fuc-(1->3)]-beta-D-GlcNAc derivative + GDP + H(+) [RHEA:77191]
  beta-D-Gal-(1->4)-beta-D-GlcNAc-(1->3)-beta-D-Gal-(1->4)-D-Glc + GDP-beta-L-fucose = beta-D-Gal-(1->4)-[alpha-L-Fuc-(1->3)]-beta-D-GlcNAc-(1->3)-beta-D-Gal-(1->4)-D-Glc + GDP + H(+) [RHEA:77187]
  alpha-N-glycoloylneuraminosyl-(2->3)-beta-D-galactosyl-(1->4)-N-acetyl-beta-D-glucosaminyl-(1->3)-beta-D-galactosyl-(1->4)-N-acetyl-beta-D-glucosaminyl-(1->3)-beta-D-galactosyl-(1->4)-beta-D-glucosyl-(1<->1')-ceramide + GDP-beta-L-fucose = alpha-N-glycoloylneuraminosyl-(2->3)-beta-D-galactosyl-(1->4)-N-acetyl-beta-D-glucosaminyl-(1->3)-beta-D-galactosyl-(1->4)-[alpha-L-fucosyl-(1->3)]-N-acetyl-beta-D-glucosaminyl-(1->3)-beta-D-galactosyl-(1->4)-beta-D-glucosyl-(1<->1')-ceramide + GDP + H(+) [RHEA:48388]
  alpha-D-galactosyl-(1->3)-beta-D-galactosyl-(1->4)-N-acetyl-beta-D-glucosaminyl-(1->3)-beta-D-galactosyl-(1->4)-beta-D-glucosyl-(1<->1')-ceramide + GDP-beta-L-fucose = a neolactoside IV(3)-alpha-Gal,III(3)-alpha-Fuc-nLc4Cer + GDP + H(+) [RHEA:48380]
Member. Genes: UGGT1 (A0A8C0U3W8), UGGT2 (A0A8C0V2L5)
  N(4)-(alpha-D-Man-(1->2)-alpha-D-Man-(1->2)-alpha-D-Man-(1->3)-[alpha-D-Man-(1->2)-alpha-D-Man-(1->3)-[alpha-D-Man-(1->2)-alpha-D-Man-(1->6)]-alpha-D-Man-(1->6)]-beta-D-Man-(1->4)-beta-D-GlcNAc-(1->4)-beta-D-GlcNAc)-L-asparaginyl-[protein] (N-glucan mannose isomer 9A1,2,3B1,2,3) + UDP-alpha-D-glucose = N(4)-(alpha-D-Glc-(1->3)-alpha-D-Man-(1->2)-alpha-D-Man-(1->2)-alpha-D-Man-(1->3)-[alpha-D-Man-(1->2)-alpha-D-Man-(1->3)-[alpha-D-Man-(1->2)-alpha-D-Man-(1->6)]-alpha-D-Man-(1->6)]-beta-D-Man-(1->4)-beta-D-GlcNAc-(1->4)-beta-D-GlcNAc)-L-asparaginyl-[protein] + UDP + H(+) [RHEA:61304]
Member: peptide-O-fucosyltransferase (EC 2.4.1.221). Genes: POFUT1 (A0A8C0TXX2), FUT11 (A0A8C0ULH2), FUT10 (A0A8C0V7X5)
  L-seryl-[protein] + GDP-beta-L-fucose = 3-O-(alpha-L-fucosyl)-L-seryl-[protein] + GDP + H(+) [RHEA:63644]
  L-threonyl-[protein] + GDP-beta-L-fucose = 3-O-(alpha-L-fucosyl)-L-threonyl-[protein] + GDP + H(+) [RHEA:70491]
Member: peptide-O-fucosyltransferase (EC 2.4.1.221). Genes: POFUT1 (A0A8C0TYX3)
  L-threonyl-[protein] + GDP-beta-L-fucose = 3-O-(alpha-L-fucosyl)-L-threonyl-[protein] + GDP + H(+) [RHEA:70491]
  L-seryl-[protein] + GDP-beta-L-fucose = 3-O-(alpha-L-fucosyl)-L-seryl-[protein] + GDP + H(+) [RHEA:63644]
Member: polyprenal reductase (EC 1.3.1.94); 3-oxo-5alpha-steroid 4-dehydrogenase (NADP(+)) (EC 1.3.1.22). Genes: SRD5A3 (A0A8C0UWL0)
  a di-trans,poly-cis-dolichal + NADP(+) = a di-trans,poly-cis-polyprenal + NADPH + H(+) [RHEA:80727]
  a 3-oxo-5alpha-steroid + NADP(+) = a 3-oxo-Delta(4)-steroid + NADPH + H(+) [RHEA:54384]
  androst-4-ene-3,17-dione + NADPH + H(+) = 5alpha-androstan-3,17-dione + NADP(+) [RHEA:50816]
  17beta-hydroxy-5alpha-androstan-3-one + NADP(+) = testosterone + NADPH + H(+) [RHEA:50820]
Member: polyprenal reductase (EC 1.3.1.94); 3-oxo-5alpha-steroid 4-dehydrogenase (NADP(+)) (EC 1.3.1.22). Genes: SRD5A3 (A0A8C0V277)
  a di-trans,poly-cis-dolichal + NADP(+) = a di-trans,poly-cis-polyprenal + NADPH + H(+) [RHEA:80727]
  a 3-oxo-5alpha-steroid + NADP(+) = a 3-oxo-Delta(4)-steroid + NADPH + H(+) [RHEA:54384]
  17beta-hydroxy-5alpha-androstan-3-one + NADP(+) = testosterone + NADPH + H(+) [RHEA:50820]
  androst-4-ene-3,17-dione + NADPH + H(+) = 5alpha-androstan-3,17-dione + NADP(+) [RHEA:50816]
Other members. Genes: ALG8 (A0A8C0U1L4), DPM2 (A0A8C0U1S4), RPN2 (A0A8C0U8X4), GALNT15 (A0A8C0UA80), EXT1 (A0A8C0UF41), GALNT18 (A0A8C0UHG8), TMTC2 (A0A8C0UKR4), OSTC (A0A8C0UQ02), TMTC1 (A0A8C0UQG3), TMTC3 (A0A8C0UQN9), GALNT12 (A0A8C0UVM9), TUSC3 (A0A8C0UX73), DDOST (A0A8C0UX99), GALNT1 (A0A8C0V057), GALNT9 (A0A8C0V262), GALNT13 (A0A8C0V889), GALNT5 (A0A8C0V8E3), GALNT14 (A0A8C0VAC0), MAGT1 (A0A8C0VBZ0), TMTC4 (A0A8C0VC02), OGT (A0A8C0VHE3), ENSCCEG00000022093.1 (A0A8C0VQM1), LOC111944364 (A0A8C0Z991), LOC111937782 (A0A8C0Z9T9), LOC111939118 (A0A8C0ZF58), ENSCCEG00000018694.1 (A0A8C0ZHF2), RPN1 (A0A8C0ZJ82), ENSCCEG00000024264.1 (A0A8C0ZKR2)
